Organism: Acidiferrobacter SPIII 3, genome GCF_003184265.1 (Gammaproteobacteria); 6 of 8 orthologous groups of one pathway present.

- PlsC, 1-acyl-sn-glycerol-3-phosphate acyltransferase (COG0204; EC 2.3.1.51): C4901_RS01155 (WP_110135761.1, 249 aa), C4901_RS09660 (WP_110137150.1, 258 aa)
- CdsA, CDP-diglyceride synthetase (COG0575; EC 2.7.7.41): C4901_RS10455 (WP_168185671.1, 268 aa)
- Cls, Phosphatidylserine/phosphatidylglycerophosphate/cardiolipin synthase (COG1502; EC 2.7.8.8): C4901_RS08260 (WP_110136928.1, 710 aa), C4901_RS11035 (WP_110137372.1, 294 aa), C4901_RS11540 (WP_110137454.1, 99 aa)
- Psd, Phosphatidylserine decarboxylase (COG0688; EC 4.1.1.65): C4901_RS12770 (WP_205736000.1, 231 aa)
- PgsA, Phosphatidylglycerophosphate synthase (COG0558; EC 2.7.8.5): C4901_RS04105 (WP_145960611.1, 188 aa), C4901_RS09440 (WP_110138597.1, 195 aa)
- PgpA, Phosphatidylglycerophosphatase A (COG1267; EC 3.1.3.27): C4901_RS11350 (WP_240611761.1, 154 aa)
Not found in this genome: PlsB (COG2937), PgpB (COG0671)

Pathway or system: Phospholipid biosynthesis.
